Chlorophyll biosynthesis in Marchantia polymorpha

Class: Porphyrin-containing compound metabolism. Proteins placed by automatic annotation (unreviewed entries).

Member: protochlorophyllide reductase (EC 1.3.1.33). Genes: LPOR (A0A068PBN8)
  chlorophyllide a + NADP(+) = protochlorophyllide a + NADPH + H(+) [RHEA:11132]
Member: magnesium chelatase (EC 6.6.1.1). Genes: MARPO_0040s0099 (A0A2R6X2U2), MARPO_0034s0094 (A0A2R6X5Y3)
  protoporphyrin IX + Mg(2+) + ATP + H2O = Mg-protoporphyrin IX + ADP + phosphate + 3 H(+) [RHEA:13961]
Member: glutamate-1-semialdehyde 2,1-aminomutase (EC 5.4.3.8). Genes: MARPO_0094s0038 (A0A2R6WG96)
  (S)-4-amino-5-oxopentanoate = 5-aminolevulinate [RHEA:14265]
Member: magnesium-protoporphyrin IX monomethyl ester (oxidative) cyclase (EC 1.14.13.81). Genes: CHL27 (A0A068PCB0), MARPO_0124s0017 (A0A2R6W9A6)
  Mg-protoporphyrin IX 13-monomethyl ester + 3 NADPH + 3 O2 + 2 H(+) = 3,8-divinyl protochlorophyllide a + 3 NADP(+) + 5 H2O [RHEA:33235]
Member: 3,8-divinyl protochlorophyllide a 8-vinyl-reductase (NADPH) (EC 1.3.1.75). Genes: MARPO_0058s0049 (A0A2R6WTV5)
  protochlorophyllide a + NADP(+) = 3,8-divinyl protochlorophyllide a + NADPH + H(+) [RHEA:48884]
Other members. Genes: MARPO_0030s0118 (A0A2R6X8G1)
